Translation factors in Tamlana carrageenivorans UJ94

Genome GCF_002893765.1 (Bacteroidota); 11 of 21 orthologous groups present.

- SUI1, Translation initiation factor 1 (eIF-1/SUI1) (COG0023): C1A40_RS15235 (WP_102996646.1, 109 aa)
- TufA, Translation elongation factor EF-Tu, a GTPase (COG0050): C1A40_RS10680 (WP_102995890.1, 395 aa)
- Pth, Peptidyl-tRNA hydrolase (COG0193; EC 3.1.1.29): C1A40_RS04660 (WP_102997133.1, 188 aa)
- PrfA, Protein chain release factor RF1 (COG0216): C1A40_RS16440 (WP_068602025.1, 358 aa)
- Efp, Translation elongation factor P (EF-P)/translation initiation factor 5A (eIF-5A) (COG0231): C1A40_RS15660 (WP_102996715.1, 188 aa)
- Tsf, Translation elongation factor EF-Ts (COG0264): C1A40_RS08040 (WP_102995460.1, 324 aa)
- InfC, Translation initiation factor IF-3 (COG0290): C1A40_RS17280 (WP_262509421.1, 181 aa)
- FusA, Translation elongation factor EF-G, a GTPase (COG0480): C1A40_RS03825 (WP_102994736.1, 706 aa)
- InfB, Translation initiation factor IF-2, a GTPase (COG0532): C1A40_RS05030 (WP_102994941.1, 953 aa)
- PrfB, Protein chain release factor PrfB (COG1186): C1A40_RS09110 (WP_068601413.1, 135 aa), C1A40_RS14895 (WP_158651380.1, 369 aa)
- PrfC, Peptide chain release factor RF-3 (COG4108): C1A40_RS10740 (WP_067148765.1, 529 aa)
Not found in this genome: InfA (COG0361), SUI2 (COG1093), GCD2 (COG1184), eRF1 (COG1503), GCD7 (COG1601), TIF6 (COG1976), EFB1 (COG2092), SelB (COG3276), TEF1 (COG5256), GCD11 (COG5257)
